IMP biosynthesis via de novo pathway in Mycobacterium novum

Class: Purine metabolism. Proteins placed by automatic annotation (unreviewed entries).

Sub-pathway: IMP from 5-formamido-1-(5-phospho-D-ribosyl)imidazole-4-carboxamide
Step 1 of 1: IMP cyclohydrolase (EC 3.5.4.10); phosphoribosylaminoimidazolecarboxamide formyltransferase (EC 2.1.2.3). Genes: purH (MNVM_09360, A0A7I7JIW0)
  IMP + H2O = 5-formamido-1-(5-phospho-D-ribosyl)imidazole-4-carboxamide [RHEA:18445]
  (6R)-10-formyltetrahydrofolate + 5-amino-1-(5-phospho-beta-D-ribosyl)imidazole-4-carboxamide = 5-formamido-1-(5-phospho-D-ribosyl)imidazole-4-carboxamide + (6S)-5,6,7,8-tetrahydrofolate [RHEA:22192]

Sub-pathway: N(1)-(5-phospho-D-ribosyl)glycinamide from 5-phospho-alpha-D-ribose 1-diphosphate
Step 1 of 2: amidophosphoribosyltransferase (EC 2.4.2.14). Genes: purF (MNVM_25140, A0A7I7JNU1)
  5-phospho-beta-D-ribosylamine + L-glutamate + diphosphate = 5-phospho-alpha-D-ribose 1-diphosphate + L-glutamine + H2O [RHEA:14905]
Step 2 of 2: phosphoribosylamine--glycine ligase (EC 6.3.4.13). Genes: purD (MNVM_24860, A0A7I7JNE7)
  5-phospho-beta-D-ribosylamine + glycine + ATP = N(1)-(5-phospho-beta-D-ribosyl)glycinamide + ADP + phosphate + H(+) [RHEA:17453]

Sub-pathway: N(2)-formyl-N(1)-(5-phospho-D-ribosyl)glycinamide from N(1)-(5-phospho-D-ribosyl)glycinamide (10-formyl THF route)
Step 1 of 1: phosphoribosylglycinamide formyltransferase 1 (EC 2.1.2.2). Genes: purN (MNVM_09370, A0A7I7JIW3)
  N(1)-(5-phospho-beta-D-ribosyl)glycinamide + (6R)-10-formyltetrahydrofolate = N(2)-formyl-N(1)-(5-phospho-beta-D-ribosyl)glycinamide + (6S)-5,6,7,8-tetrahydrofolate + H(+) [RHEA:15053]

Sub-pathway: 5-amino-1-(5-phospho-D-ribosyl)imidazole from N(2)-formyl-N(1)-(5-phospho-D-ribosyl)glycinamide
Step 1 of 2: phosphoribosylformylglycinamidine synthase (EC 6.3.5.3). Genes: purS (MNVM_25060, A0A7I7JNG7), purL (MNVM_25110, A0A7I7JNN7)
  N(2)-formyl-N(1)-(5-phospho-beta-D-ribosyl)glycinamide + L-glutamine + ATP + H2O = 2-formamido-N(1)-(5-O-phospho-beta-D-ribosyl)acetamidine + L-glutamate + ADP + phosphate + H(+) [RHEA:17129]
Step 1 of 2: phosphoribosylformylglycinamidine synthase (EC 6.3.5.3); glutaminase (EC 3.5.1.2). Genes: purQ (MNVM_25070, A0A7I7JNG0)
  N(2)-formyl-N(1)-(5-phospho-beta-D-ribosyl)glycinamide + L-glutamine + ATP + H2O = 2-formamido-N(1)-(5-O-phospho-beta-D-ribosyl)acetamidine + L-glutamate + ADP + phosphate + H(+) [RHEA:17129]
  L-glutamine + H2O = L-glutamate + NH4(+) [RHEA:15889]
Step 2 of 2: phosphoribosylformylglycinamidine cyclo-ligase (EC 6.3.3.1). Genes: purM (MNVM_25290, A0A7I7JPU6)
  2-formamido-N(1)-(5-O-phospho-beta-D-ribosyl)acetamidine + ATP = 5-amino-1-(5-phospho-beta-D-ribosyl)imidazole + ADP + phosphate + H(+) [RHEA:23032]

Sub-pathway: 5-amino-1-(5-phospho-D-ribosyl)imidazole-4-carboxylate from 5-amino-1-(5-phospho-D-ribosyl)imidazole (N5-CAIR route)
Step 1 of 2: 5-(carboxyamino)imidazole ribonucleotide synthase (EC 6.3.4.18). Genes: purK (MNVM_30370, A0A7I7JQ49)
  5-amino-1-(5-phospho-beta-D-ribosyl)imidazole + hydrogencarbonate + ATP = 5-carboxyamino-1-(5-phospho-D-ribosyl)imidazole + ADP + phosphate + 2 H(+) [RHEA:19317]
Step 2 of 2: 5-(carboxyamino)imidazole ribonucleotide mutase (EC 5.4.99.18). Genes: purE (MNVM_30380, A0A7I7JPY4)
  5-carboxyamino-1-(5-phospho-D-ribosyl)imidazole + H(+) = 5-amino-1-(5-phospho-D-ribosyl)imidazole-4-carboxylate [RHEA:13193]

Sub-pathway: 5-amino-1-(5-phospho-D-ribosyl)imidazole-4-carboxamide from 5-amino-1-(5-phospho-D-ribosyl)imidazole-4-carboxylate
Step 1 of 2: phosphoribosylaminoimidazolesuccinocarboxamide synthase (EC 6.3.2.6). Genes: purC (MNVM_24990, A0A7I7JPS0)
  5-amino-1-(5-phospho-D-ribosyl)imidazole-4-carboxylate + L-aspartate + ATP = (2S)-2-[5-amino-1-(5-phospho-beta-D-ribosyl)imidazole-4-carboxamido]succinate + ADP + phosphate + 2 H(+) [RHEA:22628]
Step 2 of 2: adenylosuccinate lyase (EC 4.3.2.2). Genes: purB (MNVM_24930, A0A7I7JQW9)
  (2S)-2-[5-amino-1-(5-phospho-beta-D-ribosyl)imidazole-4-carboxamido]succinate = 5-amino-1-(5-phospho-beta-D-ribosyl)imidazole-4-carboxamide + fumarate [RHEA:23920]
  N(6)-(1,2-dicarboxyethyl)-AMP = fumarate + AMP [RHEA:16853]

Sub-pathway: formate from 10-formyl-5,6,7,8-tetrahydrofolate
Step 1 of 1: formyltetrahydrofolate deformylase (EC 3.5.1.10). Genes: purU (MNVM_33890, A0A7I7JSB3)
  (6R)-10-formyltetrahydrofolate + H2O = (6S)-5,6,7,8-tetrahydrofolate + formate + H(+) [RHEA:19833]
